Organism: Solanum tuberosum
Source: MapMan bin assignment (Mercator4 v7, UniTato)

Genes assigned to this bin (1):
- Soltu.DM.08G013250

MapMan bin: Lipid metabolism > glycerolipid metabolism > sulfoquinovosyldiacylglycerol biosynthesis > UDP-sulfoquinovose synthase *(SQD1)
Identifier: 5.2.9.2
Parent bin: Lipid metabolism > glycerolipid metabolism > sulfoquinovosyldiacylglycerol biosynthesis
